ABA biosynthesis and mediated signaling

Organism: Digitaria exilis
Source: Plant Reactome R-DEX-3899368

Inferred computationally, by protein orthology, from the curated rice pathway; names of forms and residue numbers follow that pathway's proteins.

Parent pathway: Hormone signaling, transport, and metabolism
Contains the pathways:
- Abscisic acid biosynthesis
- Abscisic acid (ABA) mediated signaling

Participating genes (sub-pathways included) (33): Dexi1A01G0010700, Dexi2A01G0003250, Dexi2A01G0009770, Dexi2B01G0003070, Dexi2B01G0009090, Dexi2B01G0014200, Dexi3A01G0017820, Dexi3A01G0033840, Dexi3B01G0018230, Dexi3B01G0035460, Dexi7A01G0016250, Dexi7A01G0016800, Dexi7B01G0016880, Dexi7B01G0017380, Dexi9A01G0004030, Dexi9A01G0004040, Dexi9A01G0005790, Dexi9A01G0005800, Dexi9A01G0005830, Dexi9A01G0005840, Dexi9A01G0005860, Dexi9A01G0005880, Dexi9A01G0007530, Dexi9A01G0015270, Dexi9A01G0040130, Dexi9B01G0003720, Dexi9B01G0003730, Dexi9B01G0005520, Dexi9B01G0005530, Dexi9B01G0005570, Dexi9B01G0005600, Dexi9B01G0013240, Dexi9B01G0039240